Hydrogen sulfide biosynthesis in Rhamnella rubrinervis

Class: Sulfur metabolism. Proteins placed by automatic annotation (unreviewed entries).

Sub-pathway: sulfite from sulfate
Step 2 of 3: adenylyl-sulfate kinase (EC 2.7.1.25). Genes: FNV43_RR22649 (A0A8K0DQU7), FNV43_RR16134 (A0A8K0E963), FNV43_RR17334 (A0A8K0GUR0)
  adenosine 5'-phosphosulfate + ATP = 3'-phosphoadenylyl sulfate + ADP + H(+) [RHEA:24152]
